L-leucine biosynthesis in Cordyceps javanica

Class: Amino-acid biosynthesis. Proteins placed by automatic annotation (unreviewed entries).

Sub-pathway: L-leucine from 3-methyl-2-oxobutanoate
Step 2 of 4: 3-isopropylmalate dehydratase (EC 4.2.1.33). Genes: IF1G_08464 (A0A545VTQ5)
  (2R,3S)-3-isopropylmalate = (2S)-2-isopropylmalate [RHEA:32287]
